Organism: Mesorhizobium waimense. Proteins placed by automatic annotation (unreviewed entries).

Other members. Genes: D3227_29325 (A0A3A5K661)

Pathway: purine nucleoside salvage (purine metabolism) in Mesorhizobium waimense.
